A KEGG organism pathway
Organism: Cellulomonas wangleii (Prokaryotes > Bacteria > Actinomycetota > Cellulomonas)
Derived from the reference map by orthology, which does not show that the pathway is active here.

Reactions
- dTDP-glucose => dTDP-4-oxo-6-deoxy-D-glucose. dTDP-glucose <=> dTDP-4-oxo-6-deoxy-D-glucose + H2O (R06513, EC 4.2.1.46). Catalysed by dTDP-glucose 4,6-dehydratase: rfbB (KG103_12000).
- (S)-4-Hydroxymandelate => 4-Hydroxyphenylglyoxylate. (S)-4-Hydroxymandelate + Oxygen <=> 4-Hydroxyphenylglyoxylate + Hydrogen peroxide (R06633, EC 1.1.3.46). Catalysed by 4-hydroxymandelate oxidase: KG103_10905.

This pathway is Biosynthesis of vancomycin group antibiotics - Cellulomonas wangleii.
KEGG pathway cwan01055
Class: Metabolism > Metabolism of terpenoids and polyketides
